One subsystem of EMBL GEMs Desulfonispora thiosulfatigenes DSM 11270, a genome-scale metabolic model of Desulfonispora thiosulfatigenes DSM 11270: 7 reactions and 6 genes.
The model file names no subsystems; reactions are grouped by the subsystem or pathway that their identifiers have in BiGG, VMH, KEGG or MetaCyc, so a group may be only a fragment of its pathway.

- L-Alanine + Glyoxylate ⇌ Glycine + Pyruvate in the cytosol. Alanine glyoxylate aminotransferase  irreversible (EC 2.6.1.44), encoded by WP_084052685.1.
- L-Serine + 5,6,7,8-Tetrahydrofolate ⇌ Glycine + H2O + 5,10-Methylenetetrahydrofolate in the cytosol. Glycine hydroxymethyltransferase, reversible (EC 2.1.2.1), encoded by WP_084052864.1.
- Acetyl-CoA + Glycine ⇌ L-2-Amino-3-oxobutanoate + CoA in the cytosol. Glycine C-acetyltransferase (EC 2.3.1.37), no gene assigned.
- 3-Phospho-D-glycerate + NAD+ → 3-Phosphohydroxypyruvate + H+ + NADH in the cytosol. Phosphoglycerate dehydrogenase (EC 1.1.1.95), encoded by WP_084052684.1.
- 3-Phosphohydroxypyruvate + L-Glutamate → 2-Oxoglutarate + O-Phospho-L-serine in the cytosol. Phosphoserine transaminase (EC 2.6.1.52), no gene assigned.
- H2O + O-Phospho-L-serine → Phosphate + L-Serine in the cytosol. Phosphoserine phosphatase (L-serine) (EC 3.1.3.3), encoded by WP_084054262.1.
- L-Serine → Ammonium + Pyruvate in the cytosol. L-serine deaminase (EC 4.3.1.19), encoded by WP_084053028.1 and WP_084053029.1.

Genes: WP_084052685.1, WP_084052864.1, WP_084052684.1, WP_084054262.1, WP_084053028.1, WP_084053029.1

Subsystem: Glycine and Serine Metabolism